One subsystem of AGORA2 Paeniclostridium sordellii UMC1, a genome-scale metabolic model of Paeniclostridium sordellii UMC1, version 2.01: 4 reactions and 3 genes.
Reactions are grouped by the subsystem they have in other AGORA2 strains.

1. Arginase, EC 3.5.3.1
   L-arginine + H2O → Ornithine + Urea  (cytoplasm)
   Genes: Paeniclostridium_sordellii_UMC1__.RAST.CDS.2579

2. ornithine carbamoyltransferase, EC 2.1.3.3
   Carbamoyl phosphate + Ornithine ⇌ L-citrulline + H+ + phosphate  (cytoplasm)
   Genes: Paeniclostridium_sordellii_UMC1__.RAST.CDS.1072

3. L-Glutamate 5-Semialdehyde Dehydratase (Spontaneous)
   L-Glutamate 5-semialdehyde → 1-Pyrroline-5-carboxylate + H2O + H+  (cytoplasm)

4. Spermidine Synthase, EC 2.5.1.16
   S-Adenosylmethioninamine + Putrescine → 5-Methylthioadenosine + H+ + Spermidine  (cytoplasm)
   Genes: Paeniclostridium_sordellii_UMC1__.RAST.CDS.1063

Subsystem: Urea cycle